L-proline biosynthesis in Succinatimonas hippei YIT 12066

Class: Amino-acid biosynthesis. Proteins placed by automatic annotation (unreviewed entries).

Sub-pathway: L-glutamate 5-semialdehyde from L-glutamate
Step 1 of 2: glutamate 5-kinase (EC 2.7.2.11). Genes: proB (HMPREF9444_00247, E8LHT4)
  L-glutamate + ATP = L-glutamyl 5-phosphate + ADP [RHEA:14877]
Step 2 of 2: glutamate-5-semialdehyde dehydrogenase (EC 1.2.1.41). Genes: proA (HMPREF9444_00248, E8LHT5)
  L-glutamate 5-semialdehyde + phosphate + NADP(+) = L-glutamyl 5-phosphate + NADPH + H(+) [RHEA:19541]

Sub-pathway: L-proline from L-glutamate 5-semialdehyde
Step 1 of 1: pyrroline-5-carboxylate reductase (EC 1.5.1.2). Genes: proC (HMPREF9444_00044, E8LH86)
  L-proline + NAD(+) = (S)-1-pyrroline-5-carboxylate + NADH + 2 H(+) [RHEA:14105]
  L-proline + NADP(+) = (S)-1-pyrroline-5-carboxylate + NADPH + 2 H(+) [RHEA:14109]
